IMP biosynthesis via salvage pathway in Flavihumibacter petaseus NBRC 106054

Class: Purine metabolism. Proteins placed by automatic annotation (unreviewed entries).

Sub-pathway: IMP from hypoxanthine
Step 1 of 1: hypoxanthine phosphoribosyltransferase (EC 2.4.2.8). Genes: hpt (FPE01S_01_03320, A0A0E9MW16)
  GMP + diphosphate = guanine + 5-phospho-alpha-D-ribose 1-diphosphate [RHEA:25424]
  IMP + diphosphate = hypoxanthine + 5-phospho-alpha-D-ribose 1-diphosphate [RHEA:17973]
